A KEGG organism pathway
Organism: Persicobacter psychrovividus (Prokaryotes > Bacteria > Bacteroidota > Persicobacter)
Projected from a reference pathway through KEGG orthologs, so not all of it need apply to this organism.

## Reaction sequence 1
1) D-Fructose 6-phosphate <=> D-Mannose 6-phosphate. D-Mannose 6-phosphate <=> D-Fructose 6-phosphate (R00772, EC 5.3.1.8). Catalysed by mannose-6-phosphate isomerase: PEPS_40860.
2) D-Mannose 6-phosphate <=> D-Mannose 1-phosphate (R01818, EC 5.4.2.8). Catalysed by phosphomannomutase: PEPS_02020.
3) D-Mannose 1-phosphate <=> GDP-mannose. GTP + D-Mannose 1-phosphate <=> Diphosphate + GDP-mannose (R00885, EC 2.7.7.13). Catalysed by mannose-1-phosphate guanylyltransferase: PEPS_04910, manC (PEPS_34180).

## Reaction sequence 2
1) alpha-D-Galactose => alpha-D-Galactose 1-phosphate. ATP + alpha-D-Galactose <=> ADP + alpha-D-Galactose 1-phosphate (R01092, EC 2.7.1.6). Catalysed by galactokinase: PEPS_24980, PEPS_29920.
2) alpha-D-Galactose 1-phosphate <=> UDP-alpha-D-galactose. UDP-glucose + alpha-D-Galactose 1-phosphate <=> D-Glucose 1-phosphate + UDP-alpha-D-galactose (R00955, EC 2.7.7.12). Catalysed by UDPglucose--hexose-1-phosphate uridylyltransferase: galT (PEPS_29910), PEPS_44520.

## Reaction sequence 3
1) UDP-glucose <=> UDP-alpha-D-galactose (R00291, EC 5.1.3.2). Catalysed by UDP-glucose 4-epimerase: PEPS_07220, PEPS_29900, PEPS_33970.
2) UDP-alpha-D-galactose <=> UDP-alpha-D-galactofuranose (R00505, EC 5.4.99.9). Catalysed by UDP-galactopyranose mutase: PEPS_03480.

## Reaction sequence 4 (genes listed for only part of it)
1) D-Fructose 6-phosphate => D-Glucosamine 6-phosphate. L-Glutamine + D-Fructose 6-phosphate <=> L-Glutamate + D-Glucosamine 6-phosphate (R00768, EC 2.6.1.16). Catalysed by glutamine---fructose-6-phosphate transaminase (isomerizing): glmS (PEPS_26660).
2) D-Glucosamine 6-phosphate <=> alpha-D-Glucosamine 1-phosphate. Reaction R02060. No gene is listed for this step.
3) alpha-D-Glucosamine 1-phosphate => N-Acetyl-alpha-D-glucosamine 1-phosphate. Acetyl-CoA + alpha-D-Glucosamine 1-phosphate <=> CoA + N-Acetyl-alpha-D-glucosamine 1-phosphate (R05332, EC 2.3.1.157). Catalysed by glucosamine-1-phosphate N-acetyltransferase: PEPS_40460.
4) N-Acetyl-alpha-D-glucosamine 1-phosphate => UDP-N-acetyl-alpha-D-glucosamine. Reaction R00416. No gene is listed for this step.
5) UDP-N-acetyl-alpha-D-glucosamine => UDP-N-acetyl-3-(1-carboxyvinyl)-D-glucosamine. Phosphoenolpyruvate + UDP-N-acetyl-alpha-D-glucosamine <=> UDP-N-acetyl-3-(1-carboxyvinyl)-D-glucosamine + Orthophosphate (R00660, EC 2.5.1.7). Catalysed by UDP-N-acetylglucosamine 1-carboxyvinyltransferase: murA (PEPS_21550).
6) UDP-N-acetyl-3-(1-carboxyvinyl)-D-glucosamine => UDP-N-acetylmuramate. UDP-N-acetylmuramate + NAD+ <=> UDP-N-acetyl-3-(1-carboxyvinyl)-D-glucosamine + NADH + H+ (R03191, EC 1.3.1.98). Catalysed by UDP-N-acetylmuramate dehydrogenase: murB (PEPS_21010). Alternatively: UDP-N-acetylmuramate + NADP+ <=> UDP-N-acetyl-3-(1-carboxyvinyl)-D-glucosamine + NADPH + H+ (R03192, EC 1.3.1.98). Catalysed by UDP-N-acetylmuramate dehydrogenase: murB.

## Reaction sequence 5 (genes listed for only part of it)
1) alpha-D-Glucose => alpha-D-Glucose 6-phosphate. ATP + alpha-D-Glucose <=> ADP + alpha-D-Glucose 6-phosphate (R01786, EC 2.7.1.2). Catalysed by glucokinase: glcK (PEPS_09940), glkA2 (PEPS_28420), PEPS_30800, PEPS_34820, PEPS_35130, PEPS_39660.
2) alpha-D-Glucose 6-phosphate <=> D-Glucose 1-phosphate. D-Glucose 1-phosphate <=> alpha-D-Glucose 6-phosphate (R00959, EC 5.4.2.2). Catalysed by phosphoglucomutase: PEPS_08700.
3) D-Glucose 1-phosphate <=> UDP-glucose. Reaction R00289. No gene is listed for this step.

## Further reactions
  1,6-Anhydro-N-acetyl-beta-muramate => N-Acetylmuramic acid 6-phosphate. ATP + 1,6-Anhydro-N-acetyl-beta-muramate + H2O <=> ADP + N-Acetylmuramic acid 6-phosphate (R12755, EC 2.7.1.170). Catalysed by anhydro-N-acetylmuramic acid kinase: PEPS_32730.
  UDP-glucose => UDP-glucuronate. UDP-glucose + H2O + 2 NAD+ <=> UDP-glucuronate + 2 NADH + 2 H+ (R00286, EC 1.1.1.22). Catalysed by UDPglucose 6-dehydrogenase: PEPS_03130, PEPS_22840.
  D-Glucosamine 6-phosphate => D-Fructose 6-phosphate. D-Glucosamine 6-phosphate + H2O <=> D-Fructose 6-phosphate + Ammonia (R00765, EC 3.5.99.6). Catalysed by glucosamine-6-phosphate deaminase: gpi2 (PEPS_39770).
  UDP-N-acetyl-alpha-D-glucosamine <=> UDP-N-acetyl-D-mannosamine (R00420, EC 5.1.3.14). Catalysed by UDP-N-acetylglucosamine 2-epimerase (non-hydrolysing): PEPS_08770.
  N-Acetyl-D-glucosamine 6-phosphate => D-Glucosamine 6-phosphate. N-Acetyl-D-glucosamine 6-phosphate + H2O <=> D-Glucosamine 6-phosphate + Acetate (R02059, EC 3.5.1.25). Catalysed by N-acetylglucosamine-6-phosphate deacetylase: PEPS_04970.
  Chitobiose => N-Acetyl-D-glucosamine. Chitobiose + H2O <=> 2 N-Acetyl-D-glucosamine (R00022, EC 3.2.1.52). Catalysed by beta-N-acetylhexosaminidase: PEPS_29270; hexosaminidase: PEPS_34710, PEPS_40240, PEPS_42080.
  Chitobiose => N-Acetyl-D-glucosamine + N-Acetyl-alpha-D-glucosamine 1-phosphate. Chitobiose + Orthophosphate <=> N-Acetyl-D-glucosamine + N-Acetyl-alpha-D-glucosamine 1-phosphate (R09942, EC 2.4.1.280). Catalysed by N,N'-diacetylchitobiose phosphorylase: PEPS_35180.
  N-Acetylmuramic acid 6-phosphate <=> N-Acetyl-D-glucosamine 6-phosphate. (R)-Lactate + N-Acetyl-D-glucosamine 6-phosphate <=> N-Acetylmuramic acid 6-phosphate + H2O (R08555, EC 4.2.1.126). Catalysed by N-acetylmuramic acid 6-phosphate etherase: murQ (PEPS_22110).
  alpha-D-Glucose 6-phosphate <=> beta-D-Fructose 6-phosphate (R02740, EC 5.3.1.9). Catalysed by glucose-6-phosphate isomerase: pgi (PEPS_15850); glucose-6-phosphate isomerase, archaeal: PEPS_28400, PEPS_28430.
  alpha-D-Glucose 6-phosphate <=> D-Fructose 6-phosphate (R13199, EC 5.3.1.9). Catalysed by glucose-6-phosphate isomerase: pgi; glucose-6-phosphate isomerase, archaeal: PEPS_28400, PEPS_28430.
  D-Glucose 1-phosphate <=> CDP-glucose. CTP + D-Glucose 1-phosphate <=> Diphosphate + CDP-glucose (R00956, EC 2.7.7.33). Catalysed by glucose-1-phosphate cytidylyltransferase: PEPS_38380.
  D-Glucose 1-phosphate => dTDP-glucose. dTTP + D-Glucose 1-phosphate <=> Diphosphate + dTDP-glucose (R02328, EC 2.7.7.24). Catalysed by glucose-1-phosphate thymidylyltransferase: PEPS_02450, rfbA_1 (PEPS_03160), rfbA_2 (PEPS_22980).
  1,4-beta-D-Xylan => D-Xylose. D-Xylose + 1,4-beta-D-Xylan <=> 1,4-beta-D-Xylan + H2O (R01433, EC 3.2.1.37). Catalysed by xylan 1,4-beta-xylosidase: xynB2 (PEPS_35370), xynB (PEPS_43250), PEPS_46010.
  UDP-L-arabinose <=> UDP-L-arabinofuranose (R09009, EC 5.4.99.9). Catalysed by UDP-galactopyranose mutase: PEPS_03480.
  Arabinan => L-Arabinose. Arabinan + H2O <=> Arabinan + L-Arabinose (R01762, EC 3.2.1.55). Catalysed by alpha-L-arabinofuranosidase: abfA (PEPS_30630).

The pathway described above: Amino sugar and nucleotide sugar metabolism - Persicobacter psychrovividus
KEGG pathway ppsv00520
Class: Metabolism > Glycan biosynthesis and metabolism

## Modules complete in this genome
  UDP-Gal biosynthesis, Gal => UDP-Gal (M00554)
  UDP-Galf biosynthesis, UDP-Glc => UDP-Galf (M01004)
  GDP-Man biosynthesis, Fru-6P => GDP-Man (M01000)
